EMBL GEMs Cobetia marina JCM 21022: Methylglyoxal Metabolism
Organism: Cobetia marina JCM 21022
6 reactions and 9 genes.
The model file names no subsystems; reactions are grouped by the subsystem or pathway that their identifiers have in BiGG, VMH, KEGG or MetaCyc, so a group may be only a fragment of its pathway.

1. Lacaldehyde reductase (R-propane-1,2-diol forming) (LCARR), EC 1.1.1.77
   H+ + D-Lactaldehyde + NADH <-> (R)-Propane-1,2-diol + NAD+  (cytosol)
   Genes: BFX80_RS07440 [WP_077371205_1]

2. Methylglyoxal synthase (MGSA), EC 4.2.3.3
   Dihydroxyacetone phosphate -> Methylglyoxal + Phosphate  (cytosol)
   Genes: BFX80_RS13270 [WP_077371960_1] (can also be spontaneous)

3. Aldose reductase (methylglyoxal) (ALR2), EC 1.1.1.-
   H+ + Methylglyoxal + NADPH -> Acetol + NADP+  (cytosol)
   Genes: dkgB [WP_084208508_1] or mgrA [WP_084209018_1]

4. L-Lactaldehyde:NADP+ 1-oxidoreductase (LALDO3), EC 1.2.1.49
   H+ + Methylglyoxal + NADPH -> L-Lactaldehyde + NADP+  (cytosol)
   Genes: BFX80_RS10230 [WP_084208792_1]

5. Lactoylglutathione lyase (LGTHL), EC 4.4.1.5
   Reduced glutathione + Methylglyoxal -> (R)-S-Lactoylglutathione  (cytosol)
   Genes: gloA [WP_077371949_1] or BFX80_RS16180 [WP_084209428_1]

6. Hydroxyacylglutathione hydrolase (GLYOX), EC 3.1.2.6
   H2O + (R)-S-Lactoylglutathione -> Reduced glutathione + H+ + D-Lactate  (cytosol)
   Genes: BFX80_RS08460 [WP_084208568_1] or gloB [WP_084208773_1]